Protein biosynthesis > mRNA quality control > NMD Nonsense-Mediated Decay > effector protein (SMG7)
Malus domestica, MapMan bin assignment (PLAZA 5.0)

Identifier: 17.3.2.6
Parent bin: Protein biosynthesis > mRNA quality control > NMD Nonsense-Mediated Decay

Genes assigned to this bin (2):
- MD03G1165600
- MD11G1184900
